Pyruvate metabolism in Lysinimicrobium rhizosphaerae NBRC 109397
Subsystem of EMBL GEMs Lysinimicrobium rhizosphaerae NBRC 109397, a genome-scale metabolic model of Lysinimicrobium rhizosphaerae NBRC 109397. It holds 9 reactions and 9 genes.
The model file names no subsystems; reactions are grouped by the subsystem or pathway that their identifiers have in BiGG, VMH, KEGG or MetaCyc, so a group may be only a fragment of its pathway.

- Acetate + ATP <=> Acetyl phosphate + ADP in the cytosol. Acetate kinase (EC 2.7.2.15), encoded by WP_062311951.1 or WP_062313221.1.
- Acetyl-CoA + Phosphate <=> Acetyl phosphate + CoA in the cytosol. Phosphotransacetylase (EC 2.3.1.8), encoded by WP_062311952.1.
- Acetate + ATP + CoA => Acetyl-CoA + AMP + Diphosphate in the cytosol. Acetyl-CoA synthetase (EC 6.2.1.1), encoded by WP_062311379.1.
- Acetaldehyde + CoA + NAD+ <=> Acetyl-CoA + H+ + NADH in the cytosol. Acetaldehyde dehydrogenase (acetylating) (EC 1.2.1.10), encoded by WP_084830010.1.
- Acetol + H+ + NADPH => (S)-Propane-1,2-diol + NADP+ in the cytosol. Aldose reductase (acetol), no gene assigned.
- H+ + Oxaloacetate => CO2 + Pyruvate in the cytosol. Oxaloacetate decarboxylase (EC 4.1.1.3), encoded by WP_062313407.1.
- CoA + Pyruvate => Acetyl-CoA + Formate in the cytosol. Pyruvate formate lyase (EC 2.3.1.54), encoded by WP_062310688.1 or (WP_062310685.1 and WP_062310688.1).
- Acetaldehyde + H+ + NADH => Ethanol + NAD+ in the cytosol. Alcohol dehydrogenase  reverse rxn  acetaldehyde   ethanol (EC 1.1.1.71), encoded by WP_062313478.1.
- Ethanol + NAD+ <=> Acetaldehyde + H+ + NADH in the cytosol. Alcohol dehydrogenase (ethanol) (EC 1.1.1.71), encoded by WP_062313478.1.

Genes: WP_084830010.1, WP_062311951.1, WP_062313221.1, WP_062311379.1, WP_062313478.1, WP_062313407.1, WP_062310688.1, WP_062310685.1, WP_062311952.1